Ubiquinone and other terpenoid-quinone biosynthesis in Elizabethkingia ursingii
Subsystem of 1756150.10 (emmamglass/ProbioticsAndWomensHealth), a genome-scale metabolic model of Elizabethkingia ursingii. It holds 24 reactions and 40 genes.
The model file names no subsystems; reactions are grouped by the subsystem or pathway that their identifiers have in BiGG, VMH, KEGG or MetaCyc, so a group may be only a fragment of its pathway.
Gene identifiers with a prefix, such as abao:BEQ56_10890, appear to be sequence matches in KEGG and can belong to other species.

reaction | equation | compartment | EC | gene rule | PMID
rxn32357_c: R05614 | 2-Octaprenyl-3-methyl-5-hydroxy-6-methoxy-1,4-benzoquinone + S-Adenosyl-L-methionine <-> Ubiquinone-8 + S-Adenosyl-homocysteine + 3 H+ | cytosol | 2.1.1.64 | abao:BEQ56_10890 or mbak:MSBR3_1486 or swp:swp_2480 or fbr:FBFL15_1035 or atm:ANT_31470 or sphc:CVN68_11335 | -
rxn03395_c: S-Adenosyl-L-Methionine:3-(All-Trans-Octaprenyl)Benzene-1,2-Diol 2-O-Methyltransferase | 2-Octaprenyl-6-hydroxyphenol + S-Adenosyl-L-methionine <-> 2-Octaprenyl-6-methoxyphenol + S-Adenosyl-homocysteine + H+ | cytosol | 2.1.1.222 | abao:BEQ56_10890 or mbak:MSBR3_1486 or swp:swp_2480 or fbr:FBFL15_1035 or atm:ANT_31470 or sphc:CVN68_11335 | -
rxn33220_c: S-Adenosyl-L-Methionine:3-Polyprenylcatechol 1-O-Methyltransferase; | 3-Polyprenylcatechol + S-Adenosyl-L-methionine <-> 2-Polyprenyl-6-methoxyphenol + S-Adenosyl-homocysteine + H+ | cytosol | 2.1.1.-, 2.1.1.222 | abao:BEQ56_10890 or mbak:MSBR3_1486 or swp:swp_2480 or fbr:FBFL15_1035 or atm:ANT_31470 or sphc:CVN68_11335 | -
rxn15785_c: R08781 | 2-Polyprenyl-3-methyl-5-hydroxy-6-methoxy-1,4-benzoquinone + S-Adenosyl-L-methionine <-> Q + S-Adenosyl-homocysteine | cytosol | 2.1.1.114, 2.1.1.64 | abao:BEQ56_10890 or mbak:MSBR3_1486 or swp:swp_2480 or fbr:FBFL15_1035 or atm:ANT_31470 or sphc:CVN68_11335 | -
rxn15783_c: R08774 | 2-Polyprenyl-6-methoxy-1,4-benzoquinone + S-Adenosyl-L-methionine <-> 2-Polyprenyl-3-methyl-6-methoxy-1,4-benzoquinone + S-Adenosyl-homocysteine + H+ | cytosol | 2.1.1.201 | nas:GCU68_11595 or elb:VO54_01155 or elb:VO54_02168 or mfo:Metfor_1341 or hvo:HVO_0309 or mbar:MSBR2_2594 | -
rxn06831_c: S-Adenosyl-L-Methione:Demethylmenaquinone Methyltransferase | 2dmmq7 + S-Adenosyl-L-methionine <-> S-Adenosyl-homocysteine + H+ + mql7 | cytosol | 2.1.1.163 | nas:GCU68_11595 or elb:VO54_01155 or elb:VO54_02168 or mfo:Metfor_1341 or hvo:HVO_0309 or mbar:MSBR2_2594 | -
rxn16584_c: S-adenosyl-L-methione:demethylmenaquinol methyltransferase | Demethylmenaquinol + S-Adenosyl-L-methionine <-> S-Adenosyl-homocysteine + H+ + Menaquinol | cytosol | 2.1.1.163 | nas:GCU68_11595 or elb:VO54_01155 or elb:VO54_02168 or mfo:Metfor_1341 or hvo:HVO_0309 or mbar:MSBR2_2594 | -
rxn11156_c: Nadh:Menaquinone Oxidoreductase | mql7 + NADH + H+ <-> Menaquinol + NAD | cytosol | 1.6.5.2 | aao:ANH9381_2043 or esj:SJ05684_b55300 or ego:BBD34_12665 or strr:EKD16_22835 or ego:BBD34_17425 or dat:HRM2_16600 or bcz:BCE33L3128 or cvi:CV_0290 or pact:CA264_10595 or vma:VAB18032_26070 | -
rxn03397_c | 2-Octaprenyl-6-methoxy-1,4-benzoquinone + S-Adenosyl-L-methionine -> 2-Octaprenyl-3-methyl-6-methoxy-1,4-benzoquinone + S-Adenosyl-homocysteine + H+ | cytosol | 2.1.1.201 | nas:GCU68_11595 or elb:VO54_01155 or elb:VO54_02168 or mfo:Metfor_1341 or hvo:HVO_0309 or mbar:MSBR2_2594 | -
rxn00965_c: 4-Hydroxybenzoyl-CoA hydrolase | 4-Hydroxybenzoyl-CoA + H2O -> 4-Hydroxybenzoate + CoA + H+ | cytosol | 3.1.2.23 | csa:Csal_1849 | -
rxn03893_c: All-Trans-Octaprenyl-Diphosphate:4-Hydroxybenzoate 3-Octaprenyltransferase | 4-Hydroxybenzoate + Farnesylfarnesylgeraniol -> 3-Octaprenyl-4-hydroxybenzoate + PPi + H+ | cytosol | 2.5.1.-, 2.5.1.39 | rbe:RBE_0407 | -
rxn11643_c: Polyisopentenylpyrolinate:4-hydroxybenzoate nonaprenyltransferase | Polyprenyl diphosphate + 4-Hydroxybenzoate <-> 4-Hydroxy-3-polyprenylbenzoate + PPi + H+ | cytosol | 2.5.1.-, 2.5.1.39 | rbe:RBE_0407 | -
rxn23797_c: R07501 | 2-Methyl-6-phytylquinol + S-Adenosyl-L-methionine -> 2,3-Dimethyl-5-phytylquinol + S-Adenosyl-homocysteine + H+ | cytosol | 2.1.1.-, 2.1.1.295 | ral:Rumal_0207 | -
rxn37937_c: Tyrosine Transaminase | L-Tyrosine + 2-Oxoglutarate <-> L-Glutamate + p-hydroxyphenylpyruvate | cytosol | 2.6.1.1, 2.6.1.5, 2.6.1.57 | ego:BBD34_12415 or ego:BBD34_02240 or ego:BBD34_00465 or ego:BBD34_16010 | -
rxn37995_c: 4-Hydroxyphenylpyruvate-Dioxygenase-Rxn.E | O2 + p-hydroxyphenylpyruvate -> CO2 + Homogentisate | cytosol | 1.13.11.27 | ego:BBD34_15695 | -
rxn19940_c: Menf | Chorismate <-> Isochorismate | cytosol | 5.4.4.2, 5.4.99.6 | ego:BBD34_05375 | -
rxn17648_c: Sephchc Synthase | Isochorismate + 2-Oxoglutarate + H+ -> 2-Succinyl-5-enolpyruvyl-6-hydroxy-3-cyclohexene-1-carboxylate + CO2 | cytosol | 2.2.1.9 | ego:BBD34_09550 | -
rxn25492_c: 5-Enolpyruvoyl-6-Hydroxy-2-Succinylcyclohex-3-Ene-1-Carboxylate Pyruvate-Lyase [(1R,6R)-6-Hydroxy-2-Succinylcyclohexa-2,4-Diene-1-Carboxylate-Forming] | 2-Succinyl-5-enolpyruvyl-6-hydroxy-3-cyclohexene-1-carboxylate -> SHCHC + Pyruvate | cytosol | 4.2.99.20 | ego:BBD34_10760 or lin:lin1782 or npu:Npun_R0088 | -
rxn20471_c: (1R,6R)-6-hydroxy-2-succinylcyclohexa-2,4-diene-1-carboxylate hydrolyase (2-succinylbenzoate-forming) | SHCHC -> H2O + Succinylbenzoate | cytosol | 4.2.1.113 | csto:CGC58_01300 | -
rxn02831_c: O-Succinylbenzoate:CoA ligase (AMP-forming) | Succinylbenzoate + ATP + CoA -> Succinylbenzoyl-CoA + PPi + AMP + H+ | cytosol | 6.2.1.26 | ego:BBD34_12025 | -
rxn32673_c: Naphthoate Synthase | Succinylbenzoyl-CoA + H+ <-> H2O + 1,4-Dihydroxy-2-naphthoyl-CoA | cytosol | 4.1.3.36 | elb:VO54_00080 | -
rxn25494_c: 1,4-dihydroxy-2-naphthoyl-CoA hydrolase | 1,4-Dihydroxy-2-naphthoyl-CoA + H2O -> 1-4-Dihydroxy-2-naphthoate + CoA + H+ | cytosol | 3.1.2.28 | elb:VO54_03444 | -
rxn04673_c: rxn04673 | Phytyl diphosphate + 1-4-Dihydroxy-2-naphthoate -> Demethylphylloquinone + CO2 + PPi + 2 H+ | cytosol | 2.5.1.- | ego:BBD34_02280 | -
rxn04674_c: rxn04674 | Demethylphylloquinone + S-Adenosyl-L-methionine -> Vitamin K1 + S-Adenosyl-homocysteine + H+ | cytosol | 2.1.1.163 | nas:GCU68_11595 or elb:VO54_01155 or elb:VO54_02168 or mfo:Metfor_1341 or hvo:HVO_0309 or mbar:MSBR2_2594 | -

Genes: abao:BEQ56_10890, mbak:MSBR3_1486, swp:swp_2480, fbr:FBFL15_1035, atm:ANT_31470, sphc:CVN68_11335, aao:ANH9381_2043, esj:SJ05684_b55300, ego:BBD34_12665, strr:EKD16_22835, ego:BBD34_17425, dat:HRM2_16600, bcz:BCE33L3128, cvi:CV_0290, pact:CA264_10595, vma:VAB18032_26070, nas:GCU68_11595, elb:VO54_01155, elb:VO54_02168, mfo:Metfor_1341, hvo:HVO_0309, mbar:MSBR2_2594, csa:Csal_1849, elb:VO54_03444, ego:BBD34_09550, ral:Rumal_0207, elb:VO54_00080, ego:BBD34_10760, lin:lin1782, npu:Npun_R0088, ego:BBD34_12415, ego:BBD34_02240, ego:BBD34_00465, ego:BBD34_16010, rbe:RBE_0407, ego:BBD34_15695, ego:BBD34_12025, ego:BBD34_05375, ego:BBD34_02280, csto:CGC58_01300